HNF1A: predicted functional interactions
Reactome functional interaction network. Organism: Homo sapiens.

HNF1A has a predicted functional interaction (classifier score) with ARID3A (0.91), HNF1B (0.92), PCBD1 (0.91), PCBD2 (0.91), SIRT1 (0.92).